L-valine degradation in Columbina picui

Class: Amino-acid degradation. Proteins placed by automatic annotation (unreviewed entries).

Member: 3-hydroxyisobutyryl-CoA hydrolase (EC 3.1.2.4). Genes: Hibch (COLPIC_R08458, A0A7K4RVP3)
  3-hydroxy-2-methylpropanoyl-CoA + H2O = 3-hydroxy-2-methylpropanoate + CoA + H(+) [RHEA:20888]
